A KEGG organism pathway
Organism: Pseudolabrys taiwanensis (Prokaryotes > Bacteria > Alphaproteobacteria > Pseudolabrys)
Projected from a reference pathway through KEGG orthologs, so not all of it need apply to this organism.

[Genes]
DW352_05740: peptidylprolyl isomerase [K03767; EC 5.2.1.8]

The pathway described above: Viral life cycle - HIV-1 - Pseudolabrys taiwanensis
KEGG pathway ptaw03250
Class: Genetic Information Processing > Information processing in viruses
